One subsystem of AGORA2 Aminivibrio pyruvatiphilus DSM 25964, a genome-scale metabolic model of Aminivibrio pyruvatiphilus DSM 25964, version 2.01: 3 reactions and 2 genes.

reaction | equation | compartment | EC | gene rule | PMID
Dimethylallyltranstransferase | Dimethylallyl diphosphate + Isopentenyl diphosphate -> Geranyl diphosphate + Diphosphate | cytosol | 2.5.1.1 | unknown genes and Aminivibrio_pyruvatiphilus_DSM_25964__.RAST.CDS.2881 | -
Geranyltranstransferase | Geranyl diphosphate + Isopentenyl diphosphate -> Farnesyl diphosphate + Diphosphate | cytosol | 2.5.1.10 | unknown genes and Aminivibrio_pyruvatiphilus_DSM_25964__.RAST.CDS.2881 | -
Farnesyltranstransferase (Trans, Trans, Cis-Geranylgeranyl Diphosphate-Generating) | Farnesyl diphosphate + Isopentenyl diphosphate -> Diphosphate + trans,trans,cis-Geranylgeranyl diphosphate | cytosol | 2.5.1.- | Aminivibrio_pyruvatiphilus_DSM_25964__.RAST.CDS.2855 | -

Genes: Aminivibrio_pyruvatiphilus_DSM_25964__.RAST.CDS.2881, Aminivibrio_pyruvatiphilus_DSM_25964__.RAST.CDS.2855

Subsystem: Cholesterol metabolism